One subsystem of EMBL GEMs Lactobacillus fuchuensis DSM 14340 JCM 11249, a genome-scale metabolic model of Lactobacillus fuchuensis DSM 14340 JCM 11249: 5 reactions and 2 genes.
The model file names no subsystems; reactions are grouped by the subsystem or pathway that their identifiers have in BiGG, VMH, KEGG or MetaCyc, so a group may be only a fragment of its pathway.

1. Acetoin dehydrogenase, EC 1.1.1.303
   NAD+ + R Acetoin → H+ + NADH + Diacetyl  (cytosol)
   Genes: AC1U0W_RS03380 [WP_035438839_1]

2. Acetoin dehydrogenase
   NADP+ + R Acetoin → H+ + NADPH + Diacetyl  (cytosol)
   Genes: AC1U0W_RS03380 [WP_035438839_1]

3. Butyrate kinase, EC 2.7.2.7
   ATP + Butyrate (n-C4:0) → ADP + Butanoyl phosphate  (cytosol)

4. Phosphate butyryltransferase, EC 2.3.1.19
   Butanoyl-CoA + Phosphate ⇌ CoA + Butanoyl phosphate  (cytosol)
   Genes: WP_025083600.1

5. HCO3 equilibration reaction, EC 4.2.1.1
   CO2 + H2O ⇌ H+ + Bicarbonate  (cytosol)
   Genes: none (spontaneous)

Genes: AC1U0W_RS03380, WP_025083600.1

Subsystem: Butanoate metabolism